Iron-sulfur cluster biosynthesis in Sporisorium graminicola

Class: Cofactor biosynthesis. Proteins placed by automatic annotation (unreviewed entries).

Other members. Genes: EX895_002702 (A0A4U7KV07)
